Nitrogen metabolism in Cellulomonas cellasea DSM 20118
Subsystem of EMBL GEMs Cellulomonas cellasea DSM 20118, a genome-scale metabolic model of Cellulomonas cellasea DSM 20118. It holds 6 reactions and 5 genes.
The model file names no subsystems; reactions are grouped by the subsystem or pathway that their identifiers have in BiGG, VMH, KEGG or MetaCyc, so a group may be only a fragment of its pathway.

- Agmatine + H2O → H+ + Ammonium + N-Carbamoylputrescine in the cytosol. Agmatine deaminase (EC 3.5.3.12), no gene assigned.
- 2 H+ + 2 H2O + N-Carbamoylputrescine → Bicarbonate + Ammonium + Putrescine in the cytosol. N-carbamoylputrescine amidohydrolase, encoded by WP_034631710.1.
- Allantoin + H2O → Allantoate + H+ in the cytosol. Allantoinase (EC 3.5.2.5), encoded by WP_034628057.1.
- CO2 + 5,10-Methylenetetrahydrofolate + Nicotinamide adenine dinucleotide - reduced + Ammonium → Glycine + Nicotinamide adenine dinucleotide + 5,6,7,8-Tetrahydrofolate in the cytosol. GLYCL 2 (EC 2.1.2.10), encoded by WP_034625281.1.
- CO2 + H2O ⇌ Carbonic acid in the cytosol. Carboxylic acid dissociation, encoded by WP_034632556.1.
- 2 H+ + H2O + (-)-Ureidoglycolate → CO2 + Glyoxylate + 2 Ammonium in the cytosol. Ureidoglycolate hydrolase (EC 3.5.3.19), encoded by WP_034630954.1.